Fatty acid metabolism in Intoshia linei

Class: Lipid metabolism. Proteins placed by automatic annotation (unreviewed entries).

Other members. Genes: A3Q56_06479 (A0A177AWB4), A3Q56_06272 (A0A177AX69)
